AGORA2 Bacteroides barnesiae DSM 18169 JCM 13652: Fructose and mannose metabolism
Organism: Bacteroides barnesiae DSM 18169 JCM 13652
13 reactions and 19 genes.

1. D-Fructose 1-Phosphate D-Glyceraldehyde-3-Phosphate-Lyase, EC 4.1.2.13
   D-Fructose 1-phosphate <=> Dihydroxyacetone phosphate + D-Glyceraldehyde  (cytosol)
   Genes: C510_RS0112345

2. L-fuculose 1-phosphate aldolase, EC 4.1.2.17
   L-Fuculose 1-phosphate <=> Dihydroxyacetone phosphate + (S)-lactaldehyde  (cytosol)
   Genes: C510_RS0103355

3. L-fucose isomerase, EC 5.3.1.25
   L-fucose <=> L-fuculose  (cytosol)
   Genes: fucI [C510_RS0103345]

4. L-fuculokinase, EC 2.7.1.51
   ATP + L-fuculose => ADP + L-Fuculose 1-phosphate + H+  (cytosol)
   Genes: C510_RS0103360

5. Hexokinase (D-Mannose:ATP), EC 2.7.1.1, 2.7.1.7
   ATP + D-Mannose => ADP + H+ + D-Mannose 6-phosphate  (cytosol)

6. Mannose-6-Phosphate Isomerase, EC 5.3.1.8
   D-Mannose 6-phosphate <=> D-Fructose 6-phosphate  (cytosol)
   Genes: C510_RS0107640

7. Phosphomannomutase, EC 5.4.2.8
   D-Mannose 1-phosphate <=> D-Mannose 6-phosphate  (cytosol)
   Genes: glmM [C510_RS0101880]

8. Mannose-1-Phosphate Guanylyltransferase (GDP), EC 2.7.7.22
   GDP + H+ + D-Mannose 1-phosphate => GDP-alpha-D-mannose(2-) + phosphate  (cytosol)
   Genes: C510_RS0104375 or C510_RS0106050 or C510_RS0105610 or C510_RS0106085 or C510_RS0103510

9. GDP-D-Mannose Dehydratase, EC 4.2.1.47
   GDP-alpha-D-mannose(2-) => GDP-4-dehydro-6-deoxy-alpha-D-mannose(2-) + H2O  (cytosol)
   Genes: gmd [C510_RS0113875]

10. GDP-L-Fucose Synthase, EC 1.1.1.271
   GDP-4-dehydro-6-deoxy-alpha-D-mannose(2-) + H+ + NADPH => GDP-L-fucose(2-) + NADP+  (cytosol)
   Genes: C510_RS0113870

11. Alpha-galactosidase (EC 3.2.1.22)
   H2O + mannotriose (beta-1,4) <=> D-Galactose + Melibiose  (cytosol)
   Genes: C510_RS0107010 or C510_RS0103955

12. xylose isomerase, EC 5.3.1.5
   D-glucose <=> D-Fructose  (cytosol)
   Genes: xylA [C510_RS0103505]

13. Hexokinase (D-Fructose:ATP), EC 2.7.1.1, 2.7.1.4
   ATP + D-Fructose => ADP + D-Fructose 6-phosphate + H+  (cytosol)
   Genes: C510_RS0107515 or C510_RS0111750 or C510_RS0107540

Genes: C510_RS0112345, fucI, C510_RS0103360, C510_RS0103355, C510_RS0113870, gmd, C510_RS0107515, C510_RS0111750, C510_RS0107540, C510_RS0104375, C510_RS0106050, C510_RS0105610, C510_RS0106085, C510_RS0103510, C510_RS0107640, C510_RS0107010, C510_RS0103955, glmM, xylA